# Carbohydrate metabolism > sucrose metabolism > degradation > hexokinase

Organism: Coffea canephora
Source: MapMan bin assignment (PLAZA 5.0)

Genes assigned to this bin (5):
Cc07_g07670, Cc04_g02500, Cc10_g01720, Cc06_g10530, Cc01_g06200

Identifier: 3.1.4.3
Parent bin: Carbohydrate metabolism > sucrose metabolism > degradation
